Guanine degradation in Nothoprocta perdicaria

Class: Purine metabolism. Proteins placed by automatic annotation (unreviewed entries).

Other members. Genes: GDA (A0A8C6YX70)
